A KEGG organism pathway
Organism: Vibrio chagasii YSX05
Genes are placed on KEGG's reference pathway by orthology. The organism may not use every step.
Only part of this genome's gene assignments is listed here.

Reactions
2-Methylbut-2-enoyl-CoA => (2S,3S)-3-Hydroxy-2-methylbutanoyl-CoA. (2S,3S)-3-Hydroxy-2-methylbutanoyl-CoA <=> 2-Methylbut-2-enoyl-CoA + H2O (R04204, EC 4.2.1.17). Catalysed by 3-hydroxyacyl-CoA dehydrogenase / enoyl-CoA hydratase / 3-hydroxybutyryl-CoA epimerase: fadJ (L0991_09185); 3-hydroxyacyl-CoA dehydrogenase / enoyl-CoA hydratase / 3-hydroxybutyryl-CoA epimerase / enoyl-CoA isomerase: fadB (L0991_13220).
(2S,3S)-3-Hydroxy-2-methylbutanoyl-CoA <=> 2-Methylacetoacetyl-CoA. (2S,3S)-3-Hydroxy-2-methylbutanoyl-CoA + NAD+ <=> 2-Methylacetoacetyl-CoA + NADH + H+ (R04203, EC 1.1.1.35). Catalysed by 3-hydroxyacyl-CoA dehydrogenase / enoyl-CoA hydratase / 3-hydroxybutyryl-CoA epimerase: fadJ; 3-hydroxyacyl-CoA dehydrogenase / enoyl-CoA hydratase / 3-hydroxybutyryl-CoA epimerase / enoyl-CoA isomerase: fadB.
2-Methylacetoacetyl-CoA => Propanoyl-CoA + Acetyl-CoA. Propanoyl-CoA + Acetyl-CoA <=> CoA + 2-Methylacetoacetyl-CoA (R00927, EC 2.3.1.16). Catalysed by acetyl-CoA acyltransferase: fadI (L0991_09190), fadA (L0991_13225).
Acetyl-CoA <=> Acetoacetyl-CoA. 2 Acetyl-CoA <=> CoA + Acetoacetyl-CoA (R00238, EC 2.3.1.16). Catalysed by acetyl-CoA acyltransferase: fadI, fadA.
2-Methylprop-2-enoyl-CoA => (S)-3-Hydroxyisobutyryl-CoA. 2-Methylprop-2-enoyl-CoA + H2O <=> (S)-3-Hydroxyisobutyryl-CoA (R04224, EC 4.2.1.17). Catalysed by 3-hydroxyacyl-CoA dehydrogenase / enoyl-CoA hydratase / 3-hydroxybutyryl-CoA epimerase: fadJ; 3-hydroxyacyl-CoA dehydrogenase / enoyl-CoA hydratase / 3-hydroxybutyryl-CoA epimerase / enoyl-CoA isomerase: fadB.
3-Methylcrotonyl-CoA <=> 3-Hydroxyisovaleryl-CoA. 3-Hydroxyisovaleryl-CoA <=> 3-Methylcrotonyl-CoA + H2O (R04137, EC 4.2.1.17). Catalysed by 3-hydroxyacyl-CoA dehydrogenase / enoyl-CoA hydratase / 3-hydroxybutyryl-CoA epimerase: fadJ; 3-hydroxyacyl-CoA dehydrogenase / enoyl-CoA hydratase / 3-hydroxybutyryl-CoA epimerase / enoyl-CoA isomerase: fadB.

Name of this pathway: Valine, leucine and isoleucine degradation - Vibrio chagasii YSX05
KEGG pathway vcg00280
Class: Metabolism > Amino acid metabolism
